A KEGG organism pathway
Organism: Bacillus paramycoides JYZ-SD5 (Prokaryotes > Bacteria > Bacilli > Caryophanales)
Genes are placed on KEGG's reference pathway by orthology. The organism may not use every step.
Only part of this genome's gene assignments is listed here.

## Reactions
  1-Hydroxymethylnaphthalene => 1-Naphthaldehyde. 1-Hydroxymethylnaphthalene + NAD+ <=> 1-Naphthaldehyde + NADH + H+ (R06917, EC 1.1.1.1). Catalysed by acetaldehyde dehydrogenase / alcohol dehydrogenase: adhE (AAG068_21940).
  (2-Naphthyl)methanol => 2-Naphthaldehyde. (2-Naphthyl)methanol + NAD+ <=> 2-Naphthaldehyde + NADH + H+ (R06927, EC 1.1.1.1). Catalysed by acetaldehyde dehydrogenase / alcohol dehydrogenase: adhE.

Name of this pathway: Naphthalene degradation - Bacillus paramycoides JYZ-SD5
KEGG pathway bpay00626
Class: Metabolism > Xenobiotics biodegradation and metabolism
